One subsystem of EMBL GEMs Amycolatopsis taiwanensis DSM 45107, a genome-scale metabolic model of Amycolatopsis taiwanensis DSM 45107: 3 reactions and 7 genes.
The model file names no subsystems; reactions are grouped by the subsystem or pathway that their identifiers have in BiGG, VMH, KEGG or MetaCyc, so a group may be only a fragment of its pathway.

reaction | equation | compartment | EC | gene rule | PMID
Amidase | H2O + Acetamide → Acetate + Ammonium | cytosol | 3.5.1.4 | WP_027943038.1 or WP_027945871.1 | -
Choline dehydrogenase | Choline + NAD+ → Betaine aldehyde + H+ + NADH | cytosol | 1.1.1.1 | WP_027940806.1 or WP_027943896.1 or WP_052372575.1 or WP_084143756.1 | -
G glutamyltransferase | L-Alanine + Reduced glutathione → Cys-Gly + 5 L Glutamyl L alanine | cytosol | 2.3.2.2 | WP_027940789.1 | -

Subsystem: Other Amino Acid Metabolism